# Mycolic acid biosynthesis - Acholeplasma brassicae
KEGG pathway abra00074
Organism: Acholeplasma brassicae (Prokaryotes > Bacteria > Mycoplasmatota > Acholeplasma)
Projected from a reference pathway through KEGG orthologs, so not all of it need apply to this organism.
Class: Metabolism > Lipid metabolism

[Reactions]
Malonyl-CoA + Acyl-carrier protein => Malonyl-[acyl-carrier protein]. Malonyl-CoA + Acyl-carrier protein <=> CoA + Malonyl-[acyl-carrier protein] (R01626, EC 2.3.1.39). Catalysed by [acyl-carrier-protein] S-malonyltransferase: fabD (BN85303650).
Apo-[acyl-carrier protein] => Acyl-carrier protein. CoA + Apo-[acyl-carrier protein] <=> Adenosine 3',5'-bisphosphate + Acyl-carrier protein (R01625, EC 2.7.8.7). Catalysed by holo-[acyl-carrier protein] synthase: acpS (BN85315890).

[Other genes on the map]
acpP (BN85304410): similar to acyl carrier protein [K02078]
